Organism: Zea mays
Source: MapMan bin assignment (PLAZA 5.0)

Genes assigned to this bin (1):
- LOC100275894 (uncharacterized LOC100275894)

MapMan bin: Photosynthesis > photophosphorylation > photosystem II > assembly > psbJ/psbN-translation activator (LPE1)
Identifier: 1.1.1.3.20
Parent bin: Photosynthesis > photophosphorylation > photosystem II > assembly
